# C5-Branched dibasic acid metabolism - Hydrogenobacter thermophilus
KEGG pathway hte00660
Organism: Hydrogenobacter thermophilus (Prokaryotes > Bacteria > Aquificota > Hydrogenobacter)
Genes are placed on KEGG's reference pathway by orthology. The organism may not use every step.
Class: Metabolism > Carbohydrate metabolism

Isoleucine biosynthesis, pyruvate => 2-oxobutanoate (module M00535, partly present)
Step 1: Pyruvate => (R)-2-Methylmalate. Reaction R07399. No gene is listed for this step.
Step 2: (R)-2-Methylmalate <=> 2-Methylmaleate. (R)-2-Methylmalate <=> 2-Methylmaleate + H2O (R03896, EC 4.2.1.35). Catalysed by 3-isopropylmalate/(R)-2-methylmalate dehydratase large subunit: Hydth_1884; 3-isopropylmalate/(R)-2-methylmalate dehydratase small subunit: Hydth_0689.
Step 3: 2-Methylmaleate <=> D-erythro-3-Methylmalate. 2-Methylmaleate + H2O <=> D-erythro-3-Methylmalate (R03898, EC 4.2.1.35). Catalysed by 3-isopropylmalate/(R)-2-methylmalate dehydratase large subunit: Hydth_1884; 3-isopropylmalate/(R)-2-methylmalate dehydratase small subunit: Hydth_0689.
Step 4: D-erythro-3-Methylmalate <=> 2-Oxobutanoate. 2-Oxobutanoate + CO2 + NADH + H+ <=> D-erythro-3-Methylmalate + NAD+ (R00994, EC 1.1.1.85). Catalysed by 3-isopropylmalate dehydrogenase: Hydth_1514.

Further reactions
  Pyruvate => (S)-2-Acetolactate. (S)-2-Acetolactate + CO2 <=> 2 Pyruvate (R00226, EC 2.2.1.6). Catalysed by acetolactate synthase I/II/III large subunit: Hydth_0635; acetolactate synthase I/III small subunit: Hydth_0636.
  Itaconate <=> Itaconyl-CoA. ATP + Itaconate + CoA <=> ADP + Orthophosphate + Itaconyl-CoA (R02404, EC 6.2.1.5). Catalysed by succinyl-CoA synthetase alpha subunit: Hydth_1874; succinyl-CoA synthetase beta subunit: Hydth_1875.
